Organism: Trichinella nativa. Proteins placed by automatic annotation (unreviewed entries).

Member: sulfate adenylyltransferase (EC 2.7.7.4). Genes: PAPSS2 (T02_13982, A0A0V1LDJ9)
  sulfate + ATP + H(+) = adenosine 5'-phosphosulfate + diphosphate [RHEA:18133]

Pathway: sulfate assimilation (sulfur metabolism) in Trichinella nativa.
